Organism: Rhodococcus coprophilus. Proteins placed by automatic annotation (unreviewed entries).

Sub-pathway: N(2)-acetyl-L-ornithine from L-glutamate
Step 1 of 4: amino-acid N-acetyltransferase (EC 2.3.1.1); glutamate N-acetyltransferase (EC 2.3.1.35). Genes: argJ (NCTC10994_00266, A0A2X4TMW2)
  L-glutamate + acetyl-CoA = N-acetyl-L-glutamate + CoA + H(+) [RHEA:24292]
  N(2)-acetyl-L-ornithine + L-glutamate = N-acetyl-L-glutamate + L-ornithine [RHEA:15349]
Step 2 of 4: acetylglutamate kinase (EC 2.7.2.8). Genes: argB (NCTC10994_00267, A0A2X4U2N4)
  N-acetyl-L-glutamate + ATP = N-acetyl-L-glutamyl 5-phosphate + ADP [RHEA:14629]
Step 3 of 4: N-acetyl-gamma-glutamyl-phosphate reductase (EC 1.2.1.38). Genes: argC (NCTC10994_00265, A0A2X4U749)
  N-acetyl-L-glutamate 5-semialdehyde + phosphate + NADP(+) = N-acetyl-L-glutamyl 5-phosphate + NADPH + H(+) [RHEA:21588]
Step 4 of 4: acetylornithine transaminase (EC 2.6.1.11). Genes: argD (NCTC10994_00268, A0A2X4TNP9)
  N(2)-acetyl-L-ornithine + 2-oxoglutarate = N-acetyl-L-glutamate 5-semialdehyde + L-glutamate [RHEA:18049]

Sub-pathway: carbamoyl phosphate from bicarbonate
Step 1 of 1: carbamoyl-phosphate synthase (glutamine-hydrolyzing) (EC 6.3.5.5). Genes: carA (NCTC10994_00653, A0A2X4U842)
  hydrogencarbonate + L-glutamine + 2 ATP + H2O = carbamoyl phosphate + L-glutamate + 2 ADP + phosphate + 2 H(+) [RHEA:18633]
  L-glutamine + H2O = L-glutamate + NH4(+) [RHEA:15889]
Step 1 of 1: carbamoyl-phosphate synthase (glutamine-hydrolyzing) (EC 6.3.5.5); carbamoyl-phosphate synthase (ammonia) (EC 6.3.4.16). Genes: carB_1 (NCTC10994_00652, A0A2X4TR93)
  hydrogencarbonate + L-glutamine + 2 ATP + H2O = carbamoyl phosphate + L-glutamate + 2 ADP + phosphate + 2 H(+) [RHEA:18633]
  hydrogencarbonate + NH4(+) + 2 ATP = carbamoyl phosphate + 2 ADP + phosphate + 2 H(+) [RHEA:18029]

Sub-pathway: L-arginine from L-ornithine and carbamoyl phosphate
Step 2 of 3: argininosuccinate synthase (EC 6.3.4.5). Genes: argG (NCTC10994_00271, A0A2X4TM94)
  L-citrulline + L-aspartate + ATP = 2-(N(omega)-L-arginino)succinate + AMP + diphosphate + H(+) [RHEA:10932]
Step 3 of 3: argininosuccinate lyase (EC 4.3.2.1). Genes: argH (NCTC10994_00272, A0A2X4TLV2)
  2-(N(omega)-L-arginino)succinate = fumarate + L-arginine [RHEA:24020]

Not placed at a step:
Other members. Genes: argR (NCTC10994_00270, A0A2X4WNN0)

Pathway: L-arginine biosynthesis (amino-acid biosynthesis) in Rhodococcus coprophilus.
